MapMan bin: Cell wall organisation > hemicellulose > heteromannan > biosynthesis > galactoglucomannan galactosyltransferase (MUCI10)
Species: Magnolia biondii
Database: MapMan bin assignment (PLAZA 5.0)
Identifier: 21.2.3.1.3
Parent bin: Cell wall organisation > hemicellulose > heteromannan > biosynthesis

Genes assigned to this bin (1):
- MBI16_g25875_MAGBIO
